Organism: Sinosuthora webbiana. Proteins placed by automatic annotation (unreviewed entries).

Sub-pathway: FAD from FMN
Step 1 of 1: FAD synthase (EC 2.7.7.2). Genes: Flad1 (SINWEB_R04931, A0A7K4TSE7)
  FMN + ATP + H(+) = FAD + diphosphate [RHEA:17237]

Pathway: FAD biosynthesis (cofactor biosynthesis) in Sinosuthora webbiana.
